Organism: Cucumis sativus
Source: MapMan bin assignment (MapMan store resource 536)

Component (1):
csav3_2g033630

Component (1):
csav3_2g029680

MapMan bin: RNA processing > RNA modification > tRNA maturation > tRNA methylation > TRM9-TRM112 tRNA uridine-methyltransferase complex
Identifier: 16.2.4.12.4
Parent bin: RNA processing > RNA modification > tRNA maturation > tRNA methylation
Child terms with annotated genes: RNA processing > RNA modification > tRNA maturation > tRNA methylation > TRM9-TRM112 tRNA uridine-methyltransferase complex > component TRM9 (1); RNA processing > RNA modification > tRNA maturation > tRNA methylation > TRM9-TRM112 tRNA uridine-methyltransferase complex > component TRM112 (1)
